L-leucine biosynthesis in Rubrobacter radiotolerans

Class: Amino-acid biosynthesis. Proteins placed by automatic annotation (unreviewed entries).

Sub-pathway: L-leucine from 3-methyl-2-oxobutanoate
Step 1 of 4: 2-isopropylmalate synthase (EC 2.3.3.13). Genes: leuA (RradSPS_0215, A0A023WZJ5)
  3-methyl-2-oxobutanoate + acetyl-CoA + H2O = (2S)-2-isopropylmalate + CoA + H(+) [RHEA:21524]
Step 2 of 4: 3-isopropylmalate dehydratase (EC 4.2.1.33). Genes: leuC (RradSPS_0140, A0A023WZA2), leuD (RradSPS_0141, A0A023X044)
  (2R,3S)-3-isopropylmalate = (2S)-2-isopropylmalate [RHEA:32287]
Step 3 of 4: 3-isopropylmalate dehydrogenase (EC 1.1.1.85). Genes: leuB (RradSPS_0213, A0A023WZX4)
  (2R,3S)-3-isopropylmalate + NAD(+) = 4-methyl-2-oxopentanoate + CO2 + NADH [RHEA:32271]
Step 4 of 4: branched-chain-amino-acid transaminase (EC 2.6.1.42). Genes: ilvE (RradSPS_0217, A0A023X0G9)
  L-valine + 2-oxoglutarate = 3-methyl-2-oxobutanoate + L-glutamate [RHEA:24813]
  L-isoleucine + 2-oxoglutarate = (S)-3-methyl-2-oxopentanoate + L-glutamate [RHEA:24801]
  L-leucine + 2-oxoglutarate = 4-methyl-2-oxopentanoate + L-glutamate [RHEA:18321]
